Nucleotide metabolism > purines > ribonucleotide (RN) anabolism > phosphoribosyldiphosphate 5-amidotransferase
Carpinus fangiana, MapMan bin assignment (PLAZA 5.0)

Identifier: 6.1.1.1
Parent bin: Nucleotide metabolism > purines > ribonucleotide (RN) anabolism

Genes assigned to this bin (2):
- Cfa026961
- Cfa005122
